Threonine and Lysine Metabolism in Spiroplasma turonicum Tab4c
Subsystem of EMBL GEMs Spiroplasma turonicum Tab4c, a genome-scale metabolic model of Spiroplasma turonicum Tab4c. It holds 3 reactions and 1 gene.
The model file names no subsystems; reactions are grouped by the subsystem or pathway that their identifiers have in BiGG, VMH, KEGG or MetaCyc, so a group may be only a fragment of its pathway.

reaction | equation | compartment | EC | gene rule | PMID
Succinyl-diaminopimelate desuccinylase | H2O + N-Succinyl-LL-2,6-diaminoheptanedioate -> LL-2,6-Diaminoheptanedioate + Succinate | cytosol | 3.5.1.18 | WP_075048542.1 | -
Succinyldiaminopimelate transaminase | 2-Oxoglutarate + N-Succinyl-LL-2,6-diaminoheptanedioate <-> L-Glutamate + N-Succinyl-2-L-amino-6-oxoheptanedioate | cytosol | 2.6.1.17 | - | -
Tetrahydrodipicolinate succinylase | H2O + Succinyl-CoA + 2,3,4,5-Tetrahydrodipicolinate -> CoA + N-Succinyl-2-L-amino-6-oxoheptanedioate | cytosol | 2.3.1.117 | - | -